One subsystem of EMBL GEMs Pseudodesulfovibrio indicus J2, a genome-scale metabolic model of Pseudodesulfovibrio indicus J2: 12 reactions and 12 genes.
The model file names no subsystems; reactions are grouped by the subsystem or pathway that their identifiers have in BiGG, VMH, KEGG or MetaCyc, so a group may be only a fragment of its pathway.

reaction | equation | compartment | EC | gene rule | PMID
Glucose dehydrogenase (ubiquinone-8 as acceptor) (periplasm) | Ubiquinone-8 [cytosol] + D-Glucose [periplasm] + H2O [periplasm] -> Ubiquinol-8 [cytosol] + D-Gluconate [periplasm] + H+ [periplasm] | several | - | WP_066806543.1 | -
Hydrogenase (ubiquinone-8: 2 protons) | 2 H+ [cytosol] + H2 [cytosol] + Ubiquinone-8 [cytosol] -> Ubiquinol-8 [cytosol] + 2 H+ [extracellular space] | several | - | WP_066803578.1 and WP_066803581.1 | -
Hydrogenase (ubiquinone-8: 2 protons) (periplasm) | 2 H+ [cytosol] + H2 [cytosol] + Ubiquinone-8 [cytosol] -> Ubiquinol-8 [cytosol] + 2 H+ [periplasm] | several | - | (WP_066803578.1 and WP_066803581.1) or (WP_066803578.1 and WP_066803581.1 and WP_066806241.1 and WP_066806246.1) | -
Hydrogenase (menaquinone8: 2 protons) (periplasm) | 2 H+ [cytosol] + H2 [cytosol] + Menaquinone 8 [cytosol] -> Menaquinol 8 [cytosol] + 2 H+ [periplasm] | several | - | (WP_066803578.1 and WP_066803581.1) or (WP_066803578.1 and WP_066803581.1 and WP_066806241.1 and WP_066806246.1) | -
L-Lactate dehydrogenase (ubiquinone) | L-Lactate + Ubiquinone-8 -> Pyruvate + Ubiquinol-8 | cytosol | 1.1.2.3 | WP_066805876.1 | -
L-Lactate dehydrogenase (menaquinone) | L-Lactate + Menaquinone 8 -> Menaquinol 8 + Pyruvate | cytosol | 1.1.2.3 | WP_066805876.1 | -
Nitrite Reductase (NADH) | 5 H+ + 3 NADH + Nitrite -> 2 H2O + 3 NAD+ + Ammonium | cytosol | 1.7.1.4 | WP_066804420.1 | -
QRr | H+ + NADPH + Ubiquinone -> NADP+ + Ubiquinol | cytosol | - | WP_066802135.1 | -
Thioredoxin reductase (NADPH) | H+ + NADPH + Oxidized thioredoxin -> NADP+ + Reduced thioredoxin | cytosol | 1.8.1.9 | WP_066800479.1 or WP_066801691.1 or WP_066804731.1 or (WP_066800479.1 and WP_066801691.1) or (WP_066801691.1 and WP_066804733.1) | -
Hydrogenase (Demethylmenaquinone-8: 2 protons) | 2-Demethylmenaquinone 8 [cytosol] + 2 H+ [cytosol] + H2 [cytosol] -> 2-Demethylmenaquinol 8 [cytosol] + 2 H+ [extracellular space] | several | 1.18.99.1 | WP_066803578.1 and WP_066803581.1 | -
Thiosulfate Dehydrogenase Demethylmenaquinol 8  periplasm | 2-Demethylmenaquinol 8 [cytosol] + 2 H+ [periplasm] + Thiosulfate [periplasm] -> 2-Demethylmenaquinone 8 [cytosol] + 2 H+ [cytosol] + Hydrogen sulfide [periplasm] + Sulfite [periplasm] | several | - | - | -
Hydrogenase (Demethylmenaquinone-8: 2 protons) (periplasm) | 2-Demethylmenaquinone 8 [cytosol] + 2 H+ [cytosol] + H2 [cytosol] -> 2-Demethylmenaquinol 8 [cytosol] + 2 H+ [periplasm] | several | 1.18.99.1 | (WP_066803578.1 and WP_066803581.1) or (WP_066803578.1 and WP_066803581.1 and WP_066806241.1 and WP_066806246.1) | -

Genes: WP_066806543.1, WP_066803578.1, WP_066803581.1, WP_066806241.1, WP_066806246.1, WP_066805876.1, WP_066804420.1, WP_066802135.1, WP_066800479.1, WP_066801691.1, WP_066804731.1, WP_066804733.1

Subsystem: Oxidative Phosphorylation